A KEGG organism pathway
Organism: Massilia antarctica (Prokaryotes > Bacteria > Betaproteobacteria > Massilia)
Projected from a reference pathway through KEGG orthologs, so not all of it need apply to this organism.

Interactions and regulation (reference wiring, genes placed by orthology):
cqsA is linked to IV454_01070 [cqsS] via CAI-1.
IV454_27455 [lasI] is linked to IV454_27465 [lasR] via N-3-Oxo-dodecanoyl-L-homoserine lactone.
IV454_27465 [lasR] induces expression of IV454_27455 [lasI], IV454_12185 [trpE] and IV454_12180 [trpG].
IV454_04245 [rpfG] acts indirectly on IV454_23735 [gmuG].

Genes:
cqsA (IV454_01065): quorum-sensing autoinducer CAI-1 synthase [K10915; EC 2.3.-.-]
IV454_01070: HAMP domain-containing histidine kinase [K10916; EC 2.7.13.3, 3.1.3.-]
hfq (IV454_31180): RNA chaperone Hfq [K03666]
IV454_27455: acyl-homoserine-lactone synthase [K13060; EC 2.3.1.184]
IV454_27465: LuxR family transcriptional regulator [K18304]
IV454_12185: anthranilate synthase component I [K01657; EC 4.1.3.27]
IV454_12180: aminodeoxychorismate/anthranilate synthase component II [K01658; EC 4.1.3.27]
IV454_20685: glycosyltransferase [K18101; EC 2.4.1.-]
IV454_32295: glycosyltransferase [K18101; EC 2.4.1.-]
IV454_02680: 3-deoxy-7-phosphoheptulonate synthase [K01626; EC 2.5.1.54]
aroG (IV454_14780): 3-deoxy-7-phosphoheptulonate synthase AroG [K01626; EC 2.5.1.54]
IV454_29030: 3-deoxy-7-phosphoheptulonate synthase [K01626; EC 2.5.1.54]
IV454_24000: sigma 54-interacting transcriptional regulator [K07715]
flhD (IV454_17965): flagellar transcriptional regulator FlhD [K02403]
flhC (IV454_17970): flagellar transcriptional regulator FlhC [K02402]
kdpE (IV454_04860): two-component system response regulator KdpE [K07667]
IV454_01665: branched-chain amino acid ABC transporter substrate-binding protein [K01999]
IV454_08095: ABC transporter substrate-binding protein [K01999]
IV454_08430: ABC transporter substrate-binding protein [K01999]
IV454_10000: branched-chain amino acid ABC transporter substrate-binding protein [K01999]
IV454_11450: ABC transporter substrate-binding protein [K01999]
IV454_24490: branched-chain amino acid ABC transporter substrate-binding protein [K01999]
IV454_25960: branched-chain amino acid ABC transporter substrate-binding protein [K01999]
IV454_28865: substrate-binding domain-containing protein [K01999]
IV454_01325: branched-chain amino acid ABC transporter permease [K01997]
IV454_08100: branched-chain amino acid ABC transporter permease [K01997]
IV454_08440: branched-chain amino acid ABC transporter permease [K01997]
IV454_24485: branched-chain amino acid ABC transporter permease [K01997]
IV454_28880: branched-chain amino acid ABC transporter permease [K01997]
IV454_01320: ABC transporter ATP-binding protein [K01998]
IV454_08105: branched-chain amino acid ABC transporter permease [K01998]
IV454_08435: branched-chain amino acid ABC transporter permease [K01998]
IV454_24480: branched-chain amino acid ABC transporter permease [K01998]
IV454_28885: branched-chain amino acid ABC transporter permease [K01998]
IV454_01315: ABC transporter ATP-binding protein [K01995]
IV454_08085: ABC transporter ATP-binding protein [K01995]
IV454_08445: ABC transporter ATP-binding protein [K01995]
IV454_24475: ABC transporter ATP-binding protein [K01995]
IV454_28870: ABC transporter ATP-binding protein [K01995]
IV454_01310: ABC transporter ATP-binding protein [K01996]
IV454_08090: ABC transporter ATP-binding protein [K01996]
IV454_08425: ABC transporter ATP-binding protein [K01996]
IV454_24470: ABC transporter ATP-binding protein [K01996]
IV454_28875: ABC transporter ATP-binding protein [K01996]
IV454_13930: pectate lyase [K01728; EC 4.2.2.2]
IV454_17765: RICIN domain-containing protein [K01728; EC 4.2.2.2]
IV454_19170: polysaccharide lyase family 1 protein [K01728; EC 4.2.2.2]
IV454_20390: Ig-like domain-containing protein [K01728; EC 4.2.2.2]
IV454_28060: polysaccharide lyase family 1 protein [K01728; EC 4.2.2.2]
IV454_05850: long-chain fatty acid--CoA ligase [K01897; EC 6.2.1.3]
IV454_05855: long-chain fatty acid--CoA ligase [K01897; EC 6.2.1.3]
IV454_08450: AMP-binding protein [K01897; EC 6.2.1.3]
IV454_26440: long-chain fatty acid--CoA ligase [K01897; EC 6.2.1.3]
IV454_04245: response regulator [K13815]
IV454_02390: Crp/Fnr family transcriptional regulator [K10914]
IV454_08455: Crp/Fnr family transcriptional regulator [K10914]
IV454_23735: beta-mannosidase [K01218; EC 3.2.1.78]
ribA (IV454_30485): GTP cyclohydrolase II [K01497; EC 3.5.4.25]
ribD (IV454_30080): bifunctional diaminohydroxyphosphoribosylaminopyrimidine deaminase/5-amino-6-(5-phosphoribosylamino)uracil reductase RibD [K11752; EC 3.5.4.26, 1.1.1.193]
IV454_06535: efflux transporter outer membrane subunit [K18139]
IV454_15410: efflux transporter outer membrane subunit [K18139]
IV454_30385: efflux transporter outer membrane subunit [K18139]
IV454_26305: FAD-dependent oxidoreductase [K20086; EC 1.4.3.-]
vioB (IV454_26310): iminophenyl-pyruvate dimer synthase VioB [K20087]
IV454_26315: FAD-dependent monooxygenase [K20090; EC 1.14.13.224]
IV454_26320: tryptophan hydroxylase [K20089; EC 1.14.13.217]
IV454_07185: heme-binding protein [K02035]
IV454_14805: ABC transporter permease [K02033]
IV454_14810: ABC transporter permease [K02034]
IV454_14815: ABC transporter ATP-binding protein [K02031]
yidC (IV454_06165): membrane protein insertase YidC [K03217]
IV454_06605: S8 family serine peptidase [K14645; EC 3.4.21.-]
IV454_13305: S8 family serine peptidase [K14645; EC 3.4.21.-]
secE (IV454_09835): preprotein translocase subunit SecE [K03073]
secG (IV454_30690): preprotein translocase subunit SecG [K03075]
secY (IV454_10390): preprotein translocase subunit SecY [K03076]
yajC (IV454_05770): preprotein translocase subunit YajC [K03210]
secA (IV454_14040): preprotein translocase subunit SecA [K03070; EC 7.4.2.8]
ftsY (IV454_13865): signal recognition particle-docking protein FtsY [K03110]
secB (IV454_09400): protein-export chaperone SecB [K03071]
ffh (IV454_03310): signal recognition particle protein [K03106; EC 3.6.5.4]
IV454_12025: phospholipase C, phosphocholine-specific [K01114; EC 3.1.4.3]

Name of this pathway: Quorum sensing - Massilia antarctica
KEGG pathway manc02024
Class: Cellular Processes > Cellular community - prokaryotes
